A KEGG organism pathway
Organism: Oenococcus sp. UCMA 16435 (Prokaryotes > Bacteria > Bacilli > Oenococcus)
The steps and any description are KEGG's general ones. This genome's genes are matched to them by orthology.

## Reaction sequence 1
(1) Pantothenate => D-4'-Phosphopantothenate. ATP + Pantothenate <=> ADP + D-4'-Phosphopantothenate (R03018, EC 2.7.1.33). Catalysed by type I pantothenate kinase: DSM07_03945.
(2) D-4'-Phosphopantothenate => (R)-4'-Phosphopantothenoyl-L-cysteine. CTP + D-4'-Phosphopantothenate + L-Cysteine <=> CMP + Diphosphate + (R)-4'-Phosphopantothenoyl-L-cysteine (R04231, EC 6.3.2.5). Catalysed by phosphopantothenoylcysteine decarboxylase / phosphopantothenate---cysteine ligase: coaBC (DSM07_01220).
(3) (R)-4'-Phosphopantothenoyl-L-cysteine => Pantetheine 4'-phosphate. (R)-4'-Phosphopantothenoyl-L-cysteine <=> Pantetheine 4'-phosphate + CO2 (R03269, EC 4.1.1.36). Catalysed by phosphopantothenoylcysteine decarboxylase / phosphopantothenate---cysteine ligase: coaBC.
(4) Pantetheine 4'-phosphate <=> Dephospho-CoA. ATP + Pantetheine 4'-phosphate <=> Diphosphate + Dephospho-CoA (R03035, EC 2.7.7.3). Catalysed by pantetheine-phosphate adenylyltransferase: coaD (DSM07_08245), coaD (DSM07_09555).
(5) Dephospho-CoA => CoA. ATP + Dephospho-CoA <=> ADP + CoA (R00130, EC 2.7.1.24). Catalysed by dephospho-CoA kinase: DSM07_02545.

## Further reactions
  2-Dehydropantoate <=> (R)-Pantoate. (R)-Pantoate + NADP+ <=> 2-Dehydropantoate + NADPH + H+ (R02472, EC 1.1.1.169). Catalysed by 2-dehydropantoate 2-reductase: DSM07_02200.
  L-Valine <=> 3-Methyl-2-oxobutanoic acid. L-Valine + 2-Oxoglutarate <=> 3-Methyl-2-oxobutanoic acid + L-Glutamate (R01214, EC 2.6.1.42). Catalysed by branched-chain amino acid aminotransferase: DSM07_09380.
  CoA + Apo-[acyl-carrier protein] => Acyl-carrier protein + Adenosine 3',5'-bisphosphate. CoA + Apo-[acyl-carrier protein] <=> Adenosine 3',5'-bisphosphate + Acyl-carrier protein (R01625, EC 2.7.8.7). Catalysed by holo-[acyl-carrier protein] synthase: acpS (DSM07_04145).
  Pyruvate => (S)-2-Acetolactate. (S)-2-Acetolactate + CO2 <=> 2 Pyruvate (R00226, EC 2.2.1.6). Catalysed by acetolactate synthase I/II/III large subunit: ilvB (DSM07_00585), alsS (DSM07_04480).
  (S)-2-Acetolactate => (R)-2,3-Dihydroxy-3-methylbutanoate. (R)-2,3-Dihydroxy-3-methylbutanoate + NADP+ <=> (S)-2-Acetolactate + NADPH + H+ (R04439, EC 1.1.1.86). Catalysed by ketol-acid reductoisomerase: ilvC (DSM07_00580).
  (R)-2,3-Dihydroxy-3-methylbutanoate => 3-Methyl-2-oxobutanoic acid. (R)-2,3-Dihydroxy-3-methylbutanoate <=> 3-Methyl-2-oxobutanoic acid + H2O (R04441, EC 4.2.1.9). Catalysed by dihydroxy-acid dehydratase: ilvD (DSM07_02350).
  Pantetheine => Pantetheine 4'-phosphate. ATP + Pantetheine <=> ADP + Pantetheine 4'-phosphate (R02971, EC 2.7.1.33). Catalysed by type I pantothenate kinase: DSM07_03945.
  N-((R)-Pantothenoyl)-L-cysteine => (R)-4'-Phosphopantothenoyl-L-cysteine. ATP + N-((R)-Pantothenoyl)-L-cysteine <=> ADP + (R)-4'-Phosphopantothenoyl-L-cysteine (R04391, EC 2.7.1.33). Catalysed by type I pantothenate kinase: DSM07_03945.

The pathway described above: Pantothenate and CoA biosynthesis - Oenococcus sp. UCMA 16435
KEGG pathway oen00770
Class: Metabolism > Metabolism of cofactors and vitamins

## Modules complete in this genome
  Coenzyme A biosynthesis, pantothenate => CoA (M00120)
